One subsystem of Paraburkholderia_fungorum_MAG_01_testmultiplegenomes (TheMEMOLab/SalmonMicrobialGenomeAtlas_SMGA), a genome-scale metabolic model of Paraburkholderia fungorum: 3 reactions and 1 gene.
The model file names no subsystems; reactions are grouped by the subsystem or pathway that their identifiers have in BiGG, VMH, KEGG or MetaCyc, so a group may be only a fragment of its pathway.

- 2 Geranylgeranyl diphosphate -> H+ + Diphosphate + pphtd in the cytosol. Geranylgeranyl diphosphate geranylgeranyl diphosphate geranylgeranyltransferase (EC 2.5.1.32, 2.5.1.99), encoded by Paraburkholderia_fungorum_MAG_01__testmultiplegenomes.RAST.CDS.1255.
- pphtd -> H+ + Diphosphate + 15phytn in the cytosol. prephytoene diphosphate geranylgeranyl diphosphate geranylgeranyltransferase (EC 2.5.1.32), encoded by Paraburkholderia_fungorum_MAG_01__testmultiplegenomes.RAST.CDS.1255.
- pphtd -> H+ + Diphosphate + phytn in the cytosol. prephytoene diphosphate geranylgeranyl diphosphate geranylgeranyltransferase (EC 2.5.1.32), encoded by Paraburkholderia_fungorum_MAG_01__testmultiplegenomes.RAST.CDS.1255.

Subsystem: Carotenoid biosynthesis